Pathway: Naphthalene degradation - 'Nostoc azollae' 0708
KEGG pathway naz00626
Organism: 'Nostoc azollae' 0708 (Prokaryotes > Bacteria > Cyanobacteriota > Trichormus)
Projected from a reference pathway through KEGG orthologs, so not all of it need apply to this organism.
Only part of this genome's gene assignments is listed here.
Class: Metabolism > Xenobiotics biodegradation and metabolism

[Reactions]
1-Hydroxymethylnaphthalene => 1-Naphthaldehyde. 1-Hydroxymethylnaphthalene + NAD+ <=> 1-Naphthaldehyde + NADH + H+ (R06917, EC 1.1.1.1). Catalysed by S-(hydroxymethyl)glutathione dehydrogenase / alcohol dehydrogenase: Aazo_4639.
(2-Naphthyl)methanol => 2-Naphthaldehyde. (2-Naphthyl)methanol + NAD+ <=> 2-Naphthaldehyde + NADH + H+ (R06927, EC 1.1.1.1). Catalysed by S-(hydroxymethyl)glutathione dehydrogenase / alcohol dehydrogenase: Aazo_4639.
